A KEGG organism pathway
Organism: Methanosarcina siciliae C2J (Prokaryotes > Archaea > Methanobacteriota > Methanosarcina)
Derived from the reference map by orthology, which does not show that the pathway is active here.

## Reaction sequence 1
1) Chorismate => Anthranilate. Chorismate + Ammonia <=> Anthranilate + Pyruvate + H2O (R00985, EC 4.1.3.27). Catalysed by anthranilate synthase component I: MSSAC_1330; anthranilate synthase component II: MSSAC_1329. Alternatively: Chorismate + L-Glutamine <=> Anthranilate + Pyruvate + L-Glutamate (R00986, EC 4.1.3.27). Catalysed by anthranilate synthase component I: MSSAC_1330; anthranilate synthase component II: MSSAC_1329.
2) Anthranilate <=> N-(5-Phospho-D-ribosyl)anthranilate. N-(5-Phospho-D-ribosyl)anthranilate + Diphosphate <=> Anthranilate + 5-Phospho-alpha-D-ribose 1-diphosphate (R01073, EC 2.4.2.18). Catalysed by anthranilate phosphoribosyltransferase: MSSAC_1332.
3) N-(5-Phospho-D-ribosyl)anthranilate <=> 1-(2-Carboxyphenylamino)-1-deoxy-D-ribulose 5-phosphate (R03509, EC 5.3.1.24). Catalysed by phosphoribosylanthranilate isomerase: MSSAC_1331.
4) 1-(2-Carboxyphenylamino)-1-deoxy-D-ribulose 5-phosphate <=> Indoleglycerol phosphate. 1-(2-Carboxyphenylamino)-1-deoxy-D-ribulose 5-phosphate <=> Indoleglycerol phosphate + CO2 + H2O (R03508, EC 4.1.1.48). Catalysed by indole-3-glycerol phosphate synthase: MSSAC_1335.
5) Indoleglycerol phosphate <=> L-Tryptophan. L-Serine + Indoleglycerol phosphate <=> L-Tryptophan + D-Glyceraldehyde 3-phosphate + H2O (R02722, EC 4.2.1.20). Catalysed by tryptophan synthase alpha chain: MSSAC_1333; tryptophan synthase beta chain: MSSAC_1334; tryptophan synthase beta chain: MSSAC_3238.

## Reaction sequence 2 (genes listed for only part of it)
1) Phosphoenolpyruvate + D-Erythrose 4-phosphate => 2-Dehydro-3-deoxy-D-arabino-heptonate 7-phosphate. Reaction R01826. No gene is listed for this step.
2) 2-Dehydro-3-deoxy-D-arabino-heptonate 7-phosphate => 3-Dehydroquinate. Reaction R03083. No gene is listed for this step.
3) 3-Dehydroquinate <=> 3-Dehydroshikimate. 3-Dehydroquinate <=> 3-Dehydroshikimate + H2O (R03084, EC 4.2.1.10). Catalysed by 3-dehydroquinate dehydratase I: MSSAC_0060.
4) 3-Dehydroshikimate <=> Shikimate. Shikimate + NADP+ <=> 3-Dehydroshikimate + NADPH + H+ (R02413, EC 1.1.1.25). Catalysed by shikimate dehydrogenase: MSSAC_0059.
5) Shikimate => Shikimate 3-phosphate. ATP + Shikimate <=> ADP + Shikimate 3-phosphate (R02412, EC 2.7.1.71). Catalysed by shikimate kinase: MSSAC_1185, MSSAC_1385.
6) Shikimate 3-phosphate <=> 5-O-(1-Carboxyvinyl)-3-phosphoshikimate. Phosphoenolpyruvate + Shikimate 3-phosphate <=> Orthophosphate + 5-O-(1-Carboxyvinyl)-3-phosphoshikimate (R03460, EC 2.5.1.19). Catalysed by 3-phosphoshikimate 1-carboxyvinyltransferase: MSSAC_4257.
7) 5-O-(1-Carboxyvinyl)-3-phosphoshikimate => Chorismate. 5-O-(1-Carboxyvinyl)-3-phosphoshikimate <=> Chorismate + Orthophosphate (R01714, EC 4.2.3.5). Catalysed by chorismate synthase: MSSAC_0479.

## Reaction sequence 3
1) Chorismate <=> Prephenate (R01715, EC 5.4.99.5). Catalysed by chorismate mutase: MSSAC_1384.
2) Prephenate => Phenylpyruvate. Prephenate <=> Phenylpyruvate + H2O + CO2 (R01373, EC 4.2.1.51). Catalysed by prephenate dehydratase: MSSAC_2931.
3) Phenylpyruvate <=> L-Phenylalanine. L-Phenylalanine + 2-Oxoglutarate <=> Phenylpyruvate + L-Glutamate (R00694, EC 2.6.1.1, 2.6.1.9). Catalysed by aspartate aminotransferase: MSSAC_1391, MSSAC_2173; histidinol-phosphate aminotransferase: MSSAC_0096.

## Reaction sequence 4
1) Chorismate <=> Prephenate. Reaction R01715 (MSSAC_1384), as in step 1 of reaction sequence 3.
2) Prephenate <=> 3-(4-Hydroxyphenyl)pyruvate. Prephenate + NAD+ <=> 3-(4-Hydroxyphenyl)pyruvate + CO2 + NADH + H+ (R01728, EC 1.3.1.12). Catalysed by prephenate dehydrogenase: MSSAC_0058.
3) 3-(4-Hydroxyphenyl)pyruvate <=> L-Tyrosine. L-Tyrosine + 2-Oxoglutarate <=> 3-(4-Hydroxyphenyl)pyruvate + L-Glutamate (R00734, EC 2.6.1.1, 2.6.1.9). Catalysed by aspartate aminotransferase: MSSAC_1391, MSSAC_2173; histidinol-phosphate aminotransferase: MSSAC_0096.

## Further reactions
  L-Arogenate => L-Phenylalanine. L-Arogenate <=> L-Phenylalanine + H2O + CO2 (R00691, EC 4.2.1.51). Catalysed by prephenate dehydratase: MSSAC_2931.
  Indoleglycerol phosphate <=> Indole. Indoleglycerol phosphate <=> Indole + D-Glyceraldehyde 3-phosphate (R02340, EC 4.2.1.20). Catalysed by tryptophan synthase alpha chain: MSSAC_1333; tryptophan synthase beta chain: MSSAC_1334; tryptophan synthase beta chain: MSSAC_3238.
  Indole => L-Tryptophan. L-Serine + Indole <=> L-Tryptophan + H2O (R00674, EC 4.2.1.20). Catalysed by tryptophan synthase alpha chain: MSSAC_1333; tryptophan synthase beta chain: MSSAC_1334; tryptophan synthase beta chain: MSSAC_3238.
  D-Fructose 1,6-bisphosphate => 6-Deoxy-5-ketofructose 1-phosphate. Methylglyoxal + D-Fructose 1,6-bisphosphate <=> D-Glyceraldehyde 3-phosphate + 6-Deoxy-5-ketofructose 1-phosphate (R10049, EC 2.2.1.11). Catalysed by fructose-bisphosphate aldolase / 6-deoxy-5-ketofructose 1-phosphate synthase: MSSAC_1781, MSSAC_3626.
  6-Deoxy-5-ketofructose 1-phosphate + L-Aspartate 4-semialdehyde => 2-Amino-3,7-dideoxy-D-threo-hept-6-ulosonic acid. L-Aspartate 4-semialdehyde + 6-Deoxy-5-ketofructose 1-phosphate <=> 2-Amino-3,7-dideoxy-D-threo-hept-6-ulosonic acid + Hydroxypyruvaldehyde phosphate (R08568, EC 2.2.1.10). Catalysed by fructose-bisphosphate aldolase / 2-amino-3,7-dideoxy-D-threo-hept-6-ulosonate synthase: MSSAC_0062, MSSAC_0390.
  2-Amino-3,7-dideoxy-D-threo-hept-6-ulosonic acid => 3-Dehydroquinate. 2-Amino-3,7-dideoxy-D-threo-hept-6-ulosonic acid + H2O + NAD+ <=> 3-Dehydroquinate + Ammonia + NADH + H+ (R08569, EC 1.4.1.24). Catalysed by 3-dehydroquinate synthase II: MSSAC_0061.
  D-Fructose 1-phosphate => 6-Deoxy-5-ketofructose 1-phosphate. Methylglyoxal + D-Fructose 1-phosphate <=> D-Glyceraldehyde + 6-Deoxy-5-ketofructose 1-phosphate (R10050, EC 2.2.1.11). Catalysed by fructose-bisphosphate aldolase / 6-deoxy-5-ketofructose 1-phosphate synthase: MSSAC_1781, MSSAC_3626.

Name of this pathway: Phenylalanine, tyrosine and tryptophan biosynthesis - Methanosarcina siciliae C2J
KEGG pathway msj00400
Class: Metabolism > Amino acid metabolism

## Modules complete in this genome
  Tryptophan biosynthesis, chorismate => tryptophan (M00023)
